Organism: Coleophoma cylindrospora. Proteins placed by automatic annotation (unreviewed entries).

Sub-pathway: acetoacetate from (S)-3-hydroxy-3-methylglutaryl-CoA
Step 1 of 1: hydroxymethylglutaryl-CoA lyase (EC 4.1.3.4). Genes: BP6252_03492 (A0A3D8S844)
  (3S)-3-hydroxy-3-methylglutaryl-CoA = acetoacetate + acetyl-CoA [RHEA:24404]

Pathway: (S)-3-hydroxy-3-methylglutaryl-CoA degradation (metabolic intermediate metabolism) in Coleophoma cylindrospora.
